# Cellular respiration > oxidative phosphorylation > cytochrome c > CCM cytochrome c maturation system (system I) > apocytochrome-heme assembly complex

Organism: Marchantia polymorpha
Source: MapMan bin assignment (MapMan store resource 538)

Cellular respiration > oxidative phosphorylation > cytochrome c > CCM cytochrome c maturation system (system I) > apocytochrome-heme assembly complex > component CcmFn (1):
yp_009479739.1

Cellular respiration > oxidative phosphorylation > cytochrome c > CCM cytochrome c maturation system (system I) > apocytochrome-heme assembly complex > component CcmH (1):
- mapoly0033s0089

Identifier: 2.4.4.2.3
Parent bin: Cellular respiration > oxidative phosphorylation > cytochrome c > CCM cytochrome c maturation system (system I)
Child terms with annotated genes: Cellular respiration > oxidative phosphorylation > cytochrome c > CCM cytochrome c maturation system (system I) > apocytochrome-heme assembly complex > component CcmFn (1); Cellular respiration > oxidative phosphorylation > cytochrome c > CCM cytochrome c maturation system (system I) > apocytochrome-heme assembly complex > component CcmH (1)
